Organism: Ficus carica

Inferred computationally, by protein orthology, from the curated rice pathway; names of forms and residue numbers follow that pathway's proteins.

Steps (the source gives no order):

Step 1: Methylglyoxal formation from amino acetone
Reaction: aminoacetone [cytosol] + H2O + O2 [cytosol] → NH3 [cytosol] + H2O2 [cytosol] + MGXL [cytosol]
Enzyme or catalyst: FCD_00009340 [cytosol], primary methylamine oxidase activity (EC 1.4.3.21)
Where:
  MGXL = methylglyoxal

Step 2: Threonine to glycine formation
Reaction: L-Thr → Gly + CH3CHO
Compartment: cytosol
Enzyme or catalyst: FCD_00000891, L-allo-threonine aldolase activity (EC 4.1.2.49)
Where:
  L-Thr = L-threonine zwitterion
  Gly = glycine zwitterion
  CH3CHO = acetaldehyde

Participating genes (2): FCD_00000891, FCD_00009340

Name of the pathway: Threonine degradation
Plant Reactome R-FCR-1119271; GO: L-threonine catabolic process (GO:0006567)

Part of: Amino acid catabolism